Hypericibacter-adhaerens (paromita98/RECONSTRUCTION-OF-GENOME-SCALE-METABOLIC-MODEL): octane oxidation
Organism: Hypericibacter adhaerens
59 reactions and 40 genes.

- H2O + NADP + 2,5-Dioxopentanoate ⇌ 2 H+ + 2-Oxoglutarate + NADPH in the cytosol. 2,5-dioxopentanoate:NADP+ 5-oxidoreductase (EC 1.2.1.3, 1.1.1.70), encoded by NZ_CP042582_1_1089426_1090826 or NZ_CP042582_1_1453657_1452206 or NZ_CP042582_1_1991467_1992936 or NZ_CP042582_1_2425901_2427379 or NZ_CP042582_1_2951513_2950020 or NZ_CP042582_1_2965611_2967056 or NZ_CP042582_1_3060313_3058838 or NZ_CP042582_1_3361467_3360052 or NZ_CP042582_1_4032041_4030596 or NZ_CP042582_1_4076537_4075089 or NZ_CP042582_1_4664060_4662630 or NZ_CP042582_1_5062101_5063570 or NZ_CP042582_1_5118402_5119871 or NZ_CP042582_1_5321952_5320549 or NZ_CP042582_1_5355824_5357293 or NZ_CP042582_1_714560_713142 or NZ_CP042582_1_716219_714801 or NZ_CP042582_1_722173_720722 or NZ_CP042582_1_957143_958567.
- H2O + NAD + Acetaldehyde → 2 H+ + NADH + Acetate in the cytosol. Acetaldehyde:NAD+ oxidoreductase (EC 1.2.1.5), encoded by NZ_CP042582_1_1089426_1090826 or NZ_CP042582_1_1453657_1452206 or NZ_CP042582_1_1991479_1992948 or NZ_CP042582_1_2425901_2427379 or NZ_CP042582_1_2951513_2950020 or NZ_CP042582_1_2965782_2967065 or NZ_CP042582_1_3060313_3058838 or NZ_CP042582_1_3361473_3360076 or NZ_CP042582_1_4032050_4030602 or NZ_CP042582_1_4076537_4075089 or NZ_CP042582_1_5062101_5063570 or NZ_CP042582_1_5118414_5119880 or NZ_CP042582_1_5355824_5357293 or NZ_CP042582_1_714560_713142 or NZ_CP042582_1_716219_714801 or NZ_CP042582_1_722167_720719 or NZ_CP042582_1_957101_958552.
- 2 H+ + NADH + beta-Alanine ⇌ H2O + NAD + 3-Aminopropanal in the cytosol. 3-aminopropanal:NAD+ oxidoreductase (EC 1.2.1.5), encoded by NZ_CP042582_1_1089426_1090826 or NZ_CP042582_1_1453657_1452206 or NZ_CP042582_1_1991479_1992948 or NZ_CP042582_1_2425901_2427379 or NZ_CP042582_1_2951513_2950020 or NZ_CP042582_1_2965602_2967047 or NZ_CP042582_1_3060313_3058838 or NZ_CP042582_1_3361473_3360076 or NZ_CP042582_1_4032050_4030602 or NZ_CP042582_1_4076537_4075089 or NZ_CP042582_1_5062101_5063570 or NZ_CP042582_1_5118402_5119871 or NZ_CP042582_1_5355824_5357293 or NZ_CP042582_1_714560_713142 or NZ_CP042582_1_716219_714801 or NZ_CP042582_1_722167_720719 or NZ_CP042582_1_957101_958552.
- ATP + CoA + Butyrate → PPi + H+ + AMP + Butyryl-CoA in the cytosol. Butanoate:CoA ligase (AMP-forming) (EC 6.2.1.3), encoded by NZ_CP042582_1_3287269_3285674.
- ATP + CoA + Palmitate → PPi + H+ + AMP + Palmitoyl-CoA in the cytosol. Palmitate:CoA ligase (AMP-forming) (EC 6.2.1.3), encoded by NZ_CP042582_1_3287269_3285674.
- H2O + NAD + D-Glyceraldehyde → 2 H+ + NADH + Glycerate in the cytosol. D-Glyceraldehyde:NAD+ oxidoreductase (EC 1.2.1.3, 1.1.1.70), encoded by NZ_CP042582_1_1089426_1090826 or NZ_CP042582_1_1453657_1452206 or NZ_CP042582_1_1991488_1992942 or NZ_CP042582_1_2425901_2427379 or NZ_CP042582_1_2951513_2950020 or NZ_CP042582_1_2965602_2967047 or NZ_CP042582_1_3060313_3058838 or NZ_CP042582_1_3361467_3360052 or NZ_CP042582_1_4032050_4030602 or NZ_CP042582_1_4076537_4075089 or NZ_CP042582_1_5062143_5063585 or NZ_CP042582_1_5118402_5119871 or NZ_CP042582_1_5355824_5357293 or NZ_CP042582_1_714560_713142 or NZ_CP042582_1_716219_714801 or NZ_CP042582_1_722218_720725 or NZ_CP042582_1_957143_958567.
- H2O + NADP + 4-Aminobutanal → 2 H+ + NADPH + GABA in the cytosol. 4-Aminobutyraldehyde:NAD+ oxidoreductase (EC 1.2.1.3, 1.1.1.70), encoded by NZ_CP042582_1_1089426_1090826 or NZ_CP042582_1_1453657_1452206 or NZ_CP042582_1_1991488_1992942 or NZ_CP042582_1_2425901_2427379 or NZ_CP042582_1_2951513_2950020 or NZ_CP042582_1_2965602_2967047 or NZ_CP042582_1_3060313_3058838 or NZ_CP042582_1_3361467_3360052 or NZ_CP042582_1_4032050_4030602 or NZ_CP042582_1_4076537_4075089 or NZ_CP042582_1_5062143_5063585 or NZ_CP042582_1_5118402_5119871 or NZ_CP042582_1_5355824_5357293 or NZ_CP042582_1_714560_713142 or NZ_CP042582_1_716219_714801 or NZ_CP042582_1_722218_720725 or NZ_CP042582_1_957143_958567.
- H2O + NAD + 4-Aminobutanal → 2 H+ + NADH + GABA in the cytosol. 4-aminobutanal:NAD+ 1-oxidoreductase (EC 1.2.1.3, 1.1.1.70), encoded by NZ_CP042582_1_1089426_1090826 or NZ_CP042582_1_1453657_1452206 or NZ_CP042582_1_1991488_1992942 or NZ_CP042582_1_2425901_2427379 or NZ_CP042582_1_2951513_2950020 or NZ_CP042582_1_2965602_2967047 or NZ_CP042582_1_3060313_3058838 or NZ_CP042582_1_3361467_3360052 or NZ_CP042582_1_4032050_4030602 or NZ_CP042582_1_4076537_4075089 or NZ_CP042582_1_5062143_5063585 or NZ_CP042582_1_5118402_5119871 or NZ_CP042582_1_5355824_5357293 or NZ_CP042582_1_714560_713142 or NZ_CP042582_1_716219_714801 or NZ_CP042582_1_722173_720722 or NZ_CP042582_1_957143_958567.
- H2O + NAD + Indoleacetaldehyde ⇌ 2 H+ + NADH + Indoleacetate in the cytosol. Indole-3-acetaldehyde:NAD+ oxidoreductase (EC 1.2.1.3, 1.1.1.70), encoded by NZ_CP042582_1_1089426_1090826 or NZ_CP042582_1_1453657_1452206 or NZ_CP042582_1_1991488_1992942 or NZ_CP042582_1_2425901_2427379 or NZ_CP042582_1_2951513_2950020 or NZ_CP042582_1_2965602_2967047 or NZ_CP042582_1_3060313_3058838 or NZ_CP042582_1_3361467_3360052 or NZ_CP042582_1_4032050_4030602 or NZ_CP042582_1_4076537_4075089 or NZ_CP042582_1_5062143_5063585 or NZ_CP042582_1_5118402_5119871 or NZ_CP042582_1_5355824_5357293 or NZ_CP042582_1_714560_713142 or NZ_CP042582_1_716219_714801 or NZ_CP042582_1_722218_720725 or NZ_CP042582_1_957143_958567.
- H2O + NAD + 2-Propyn-1-al ⇌ 2 H+ + NADH + Propynoate in the cytosol. 2-Propyn-1-al:NAD+ oxidoreductase (EC 1.2.1.3, 1.1.1.70), encoded by NZ_CP042582_1_1089426_1090826 or NZ_CP042582_1_1453657_1452206 or NZ_CP042582_1_1991488_1992942 or NZ_CP042582_1_2425901_2427379 or NZ_CP042582_1_2951513_2950020 or NZ_CP042582_1_2965602_2967047 or NZ_CP042582_1_3060313_3058838 or NZ_CP042582_1_3361467_3360052 or NZ_CP042582_1_4032050_4030602 or NZ_CP042582_1_4076537_4075089 or NZ_CP042582_1_5062143_5063585 or NZ_CP042582_1_5118402_5119871 or NZ_CP042582_1_5355824_5357293 or NZ_CP042582_1_714560_713142 or NZ_CP042582_1_716219_714801 or NZ_CP042582_1_722218_720725 or NZ_CP042582_1_957143_958567.
- 2 H2O + NAD + Glucurone → 3 H+ + NADH + D-Glucarate in the cytosol. D-Glucuronolactone:NAD+ oxidoreductase (EC 1.2.1.3, 1.1.1.70), encoded by NZ_CP042582_1_1089426_1090826 or NZ_CP042582_1_1453657_1452206 or NZ_CP042582_1_1991488_1992942 or NZ_CP042582_1_2425901_2427379 or NZ_CP042582_1_2951513_2950020 or NZ_CP042582_1_2965602_2967047 or NZ_CP042582_1_3060313_3058838 or NZ_CP042582_1_3361467_3360052 or NZ_CP042582_1_4032050_4030602 or NZ_CP042582_1_4076537_4075089 or NZ_CP042582_1_5062143_5063585 or NZ_CP042582_1_5118402_5119871 or NZ_CP042582_1_5355824_5357293 or NZ_CP042582_1_714560_713142 or NZ_CP042582_1_716219_714801 or NZ_CP042582_1_722218_720725 or NZ_CP042582_1_957143_958567.
- H2O + NAD + 4-Trimethylammoniobutanal ⇌ 2 H+ + NADH + gamma-butyrobetaine in the cytosol. 4-Trimethylammoniobutanal:NAD+ 1-oxidoreductase (EC 1.2.1.3, 1.1.1.70), encoded by NZ_CP042582_1_1089426_1090826 or NZ_CP042582_1_1453657_1452206 or NZ_CP042582_1_1991479_1992948 or NZ_CP042582_1_2425901_2427379 or NZ_CP042582_1_2951513_2950020 or NZ_CP042582_1_2965629_2967080 or NZ_CP042582_1_3060313_3058838 or NZ_CP042582_1_3361467_3360052 or NZ_CP042582_1_4032008_4030599 or NZ_CP042582_1_4076537_4075089 or NZ_CP042582_1_4664108_4662582 or NZ_CP042582_1_5062143_5063585 or NZ_CP042582_1_5118414_5119880 or NZ_CP042582_1_5321901_5320552 or NZ_CP042582_1_5355824_5357293 or NZ_CP042582_1_714560_713142 or NZ_CP042582_1_716219_714801 or NZ_CP042582_1_722155_720719 or NZ_CP042582_1_957143_958567.
- H2O + NAD + Protocatechuatealdehyde ⇌ 2 H+ + NADH + Homoprotocatechuate in the cytosol. 3,4-Dihydroxyphenylacetaldehyde:NAD+ oxidoreductase (EC 1.2.1.29), encoded by NZ_CP042582_1_1089414_1090832 or NZ_CP042582_1_1453657_1452206 or NZ_CP042582_1_1991479_1992948 or NZ_CP042582_1_2425892_2427355 or NZ_CP042582_1_2951513_2950020 or NZ_CP042582_1_2965602_2967047 or NZ_CP042582_1_3060313_3058838 or NZ_CP042582_1_3361473_3360076 or NZ_CP042582_1_4032008_4030599 or NZ_CP042582_1_4076537_4075089 or NZ_CP042582_1_4664084_4662636 or NZ_CP042582_1_5062101_5063570 or NZ_CP042582_1_5118414_5119880 or NZ_CP042582_1_5355824_5357293 or NZ_CP042582_1_714560_713142 or NZ_CP042582_1_716219_714801 or NZ_CP042582_1_722167_720719 or NZ_CP042582_1_957101_958552.
- H2O + NAD + 3-Oxo-2-methylpropanoate ⇌ 2 H+ + NADH + Methylmalonate in the cytosol. (S)-Methylmalonate semialdehyde:NAD+ oxidoreductase (EC 1.2.1.3, 1.1.1.70), encoded by NZ_CP042582_1_1089426_1090826 or NZ_CP042582_1_1453657_1452206 or NZ_CP042582_1_1991488_1992942 or NZ_CP042582_1_2425901_2427379 or NZ_CP042582_1_2951513_2950020 or NZ_CP042582_1_2965602_2967047 or NZ_CP042582_1_3060313_3058838 or NZ_CP042582_1_3361467_3360052 or NZ_CP042582_1_4032050_4030602 or NZ_CP042582_1_4076537_4075089 or NZ_CP042582_1_5062143_5063585 or NZ_CP042582_1_5118402_5119871 or NZ_CP042582_1_5355824_5357293 or NZ_CP042582_1_714560_713142 or NZ_CP042582_1_716219_714801 or NZ_CP042582_1_722218_720725 or NZ_CP042582_1_957143_958567.
- H2O + NAD + Imidazole acetaldehyde ⇌ 2 H+ + NADH + 4-Imidazoleacetate in the cytosol. Imidazole acetaldehyde:NAD+ oxidoreductase (EC 1.2.1.3, 1.1.1.70), encoded by NZ_CP042582_1_1089426_1090826 or NZ_CP042582_1_1453657_1452206 or NZ_CP042582_1_1991488_1992942 or NZ_CP042582_1_2425901_2427379 or NZ_CP042582_1_2951513_2950020 or NZ_CP042582_1_2965602_2967047 or NZ_CP042582_1_3060313_3058838 or NZ_CP042582_1_3361467_3360052 or NZ_CP042582_1_4032050_4030602 or NZ_CP042582_1_4076537_4075089 or NZ_CP042582_1_5062143_5063585 or NZ_CP042582_1_5118402_5119871 or NZ_CP042582_1_5355824_5357293 or NZ_CP042582_1_714560_713142 or NZ_CP042582_1_716219_714801 or NZ_CP042582_1_722218_720725 or NZ_CP042582_1_957143_958567.
- H2O + NAD + 3alpha,7alpha-Dihydroxy-5beta-cholestan-26-al ⇌ 2 H+ + NADH + 3alpha,7alpha-Dihydroxy-5beta-cholestanate in the cytosol. 3alpha,7alpha-Dihydroxy-5beta-cholestan-26-al:NAD+ oxidoreductase (EC 1.2.1.3, 1.1.1.70), encoded by NZ_CP042582_1_1089426_1090826 or NZ_CP042582_1_1453657_1452206 or NZ_CP042582_1_1991488_1992942 or NZ_CP042582_1_2425901_2427379 or NZ_CP042582_1_2951513_2950020 or NZ_CP042582_1_2965602_2967047 or NZ_CP042582_1_3060313_3058838 or NZ_CP042582_1_3361467_3360052 or NZ_CP042582_1_4032050_4030602 or NZ_CP042582_1_4076537_4075089 or NZ_CP042582_1_5062143_5063585 or NZ_CP042582_1_5118402_5119871 or NZ_CP042582_1_5355824_5357293 or NZ_CP042582_1_714560_713142 or NZ_CP042582_1_716219_714801 or NZ_CP042582_1_722218_720725 or NZ_CP042582_1_957143_958567.
- H2O + NAD + 3,4-Dihydroxymandelaldehyde ⇌ 2 H+ + NADH + Dihydroxymandelic acid in the cytosol. 3,4-Dihydroxymandelaldehyde:NAD+ oxidoreductase (EC 1.2.1.5), encoded by NZ_CP042582_1_1089426_1090826 or NZ_CP042582_1_1453657_1452206 or NZ_CP042582_1_1991479_1992948 or NZ_CP042582_1_2425901_2427379 or NZ_CP042582_1_2951513_2950020 or NZ_CP042582_1_2965782_2967065 or NZ_CP042582_1_3060313_3058838 or NZ_CP042582_1_3361473_3360076 or NZ_CP042582_1_4032050_4030602 or NZ_CP042582_1_4076537_4075089 or NZ_CP042582_1_5062101_5063570 or NZ_CP042582_1_5118414_5119880 or NZ_CP042582_1_5355824_5357293 or NZ_CP042582_1_714560_713142 or NZ_CP042582_1_716219_714801 or NZ_CP042582_1_722167_720719 or NZ_CP042582_1_957101_958552.
- H2O + NAD + 3-Methoxy-4-hydroxyphenylglycolaldehyde ⇌ 2 H+ + NADH + Vanillylmandelic acid in the cytosol. 3-Methoxy-4-hydroxyphenylglycolaldehyde:NAD+ oxidoreductase (EC 1.2.1.5), encoded by NZ_CP042582_1_1089426_1090826 or NZ_CP042582_1_1453657_1452206 or NZ_CP042582_1_1991479_1992948 or NZ_CP042582_1_2425901_2427379 or NZ_CP042582_1_2951513_2950020 or NZ_CP042582_1_2965782_2967065 or NZ_CP042582_1_3060313_3058838 or NZ_CP042582_1_3361473_3360076 or NZ_CP042582_1_4032050_4030602 or NZ_CP042582_1_4076537_4075089 or NZ_CP042582_1_5062101_5063570 or NZ_CP042582_1_5118414_5119880 or NZ_CP042582_1_5355824_5357293 or NZ_CP042582_1_714560_713142 or NZ_CP042582_1_716219_714801 or NZ_CP042582_1_722167_720719 or NZ_CP042582_1_957101_958552.
- H2O + NAD + 5-Hydroxyindoleacetaldehyde ⇌ 2 H+ + NADH + 5-Hydroxyindoleacetate in the cytosol. 5-Hydroxyindoleacetaldehyde:NAD+ oxidoreductase (EC 1.2.1.3, 1.1.1.70), encoded by NZ_CP042582_1_1089426_1090826 or NZ_CP042582_1_1453657_1452206 or NZ_CP042582_1_1991488_1992942 or NZ_CP042582_1_2425901_2427379 or NZ_CP042582_1_2951513_2950020 or NZ_CP042582_1_2965602_2967047 or NZ_CP042582_1_3060313_3058838 or NZ_CP042582_1_3361467_3360052 or NZ_CP042582_1_4032050_4030602 or NZ_CP042582_1_4076537_4075089 or NZ_CP042582_1_5062143_5063585 or NZ_CP042582_1_5118402_5119871 or NZ_CP042582_1_5355824_5357293 or NZ_CP042582_1_714560_713142 or NZ_CP042582_1_716219_714801 or NZ_CP042582_1_722218_720725 or NZ_CP042582_1_957143_958567.
- H2O + NAD + N4-Acetylaminobutanal ⇌ 2 H+ + NADH + 4-Acetamidobutanoate in the cytosol. N4-Acetylaminobutanal:NAD+ oxidoreductase (EC 1.2.1.3, 1.1.1.70), encoded by NZ_CP042582_1_1089426_1090826 or NZ_CP042582_1_1453657_1452206 or NZ_CP042582_1_1991488_1992942 or NZ_CP042582_1_2425901_2427379 or NZ_CP042582_1_2951513_2950020 or NZ_CP042582_1_2965602_2967047 or NZ_CP042582_1_3060313_3058838 or NZ_CP042582_1_3361467_3360052 or NZ_CP042582_1_4032050_4030602 or NZ_CP042582_1_4076537_4075089 or NZ_CP042582_1_5062143_5063585 or NZ_CP042582_1_5118402_5119871 or NZ_CP042582_1_5355824_5357293 or NZ_CP042582_1_714560_713142 or NZ_CP042582_1_716219_714801 or NZ_CP042582_1_722218_720725 or NZ_CP042582_1_957143_958567.
- H2O + NAD + 2-Chloroethanal ⇌ 2 H+ + NADH + Chloroacetic acid in the cytosol. Chloroacetaldehyde:NAD+ oxidoreductase (EC 1.2.1.3, 1.1.1.70), encoded by NZ_CP042582_1_1089426_1090826 or NZ_CP042582_1_1453657_1452206 or NZ_CP042582_1_1991488_1992942 or NZ_CP042582_1_2425901_2427379 or NZ_CP042582_1_2951513_2950020 or NZ_CP042582_1_2965602_2967047 or NZ_CP042582_1_3060313_3058838 or NZ_CP042582_1_3361467_3360052 or NZ_CP042582_1_4032050_4030602 or NZ_CP042582_1_4076537_4075089 or NZ_CP042582_1_5062143_5063585 or NZ_CP042582_1_5118402_5119871 or NZ_CP042582_1_5355824_5357293 or NZ_CP042582_1_714560_713142 or NZ_CP042582_1_716219_714801 or NZ_CP042582_1_722218_720725 or NZ_CP042582_1_957143_958567.
- H2O + NAD + Perillaldehyde ⇌ 2 H+ + NADH + Perillic acid in the cytosol. Aldehyde:NAD+ oxidoreductase (EC 1.2.1.3, 1.1.1.70), encoded by NZ_CP042582_1_1089426_1090826 or NZ_CP042582_1_1453657_1452206 or NZ_CP042582_1_1991488_1992942 or NZ_CP042582_1_2425901_2427379 or NZ_CP042582_1_2951513_2950020 or NZ_CP042582_1_2965602_2967047 or NZ_CP042582_1_3060313_3058838 or NZ_CP042582_1_3361467_3360052 or NZ_CP042582_1_4032050_4030602 or NZ_CP042582_1_4076537_4075089 or NZ_CP042582_1_5062143_5063585 or NZ_CP042582_1_5118402_5119871 or NZ_CP042582_1_5355824_5357293 or NZ_CP042582_1_714560_713142 or NZ_CP042582_1_716219_714801 or NZ_CP042582_1_722218_720725 or NZ_CP042582_1_957143_958567.
- H+ + O2 + NADPH + Arachidonate → H2O + NADP + 20-HETE in the cytosol. Arachidonic acid:oxygen 1-oxidoreductase (EC 1.14.15.3), no gene assigned.
- ATP + CoA + fa1 → PPi + AMP + fa1coa in the cytosol. FACOAL140(ISO) (EC 6.2.1.3), encoded by NZ_CP042582_1_3287269_3285674.
- ATP + CoA + fa4 → PPi + AMP + fa4coa in the cytosol. FACOAL150(anteiso) (EC 6.2.1.3), encoded by NZ_CP042582_1_3287269_3285674.
- ATP + CoA + fa3 → PPi + AMP + fa3coa in the cytosol. FACOAL150(ISO) (EC 6.2.1.3), encoded by NZ_CP042582_1_3287269_3285674.
- ATP + CoA + fa6 → PPi + AMP + fa6coa in the cytosol. FACOAL160(ISO) (EC 6.2.1.3), encoded by NZ_CP042582_1_3287269_3285674.
- ATP + CoA + fa12 → PPi + AMP + fa12coa in the cytosol. FACOAL170(anteiso) (EC 6.2.1.3), encoded by NZ_CP042582_1_3287269_3285674.
- ATP + CoA + fa11 → PPi + AMP + fa11coa in the cytosol. FACOAL170(ISO) (EC 6.2.1.3), encoded by NZ_CP042582_1_3287269_3285674.
- ATP + CoA + Myristic acid → PPi + H+ + AMP + Myristoyl-CoA in the cytosol. acyl-coenzyme A ligase (EC 6.2.1.3), encoded by NZ_CP042582_1_3287269_3285674.
- H+ + NAD + 2 Reduced rubredoxin ⇌ NADH + 2 Oxidized rubredoxin in the cytosol. Rubredoxin:NAD+ oxidoreductase (EC 1.18.1.3), encoded by NZ_CP042582_1_3354409_3353195.
- 2 H+ + O2 + 2 Reduced rubredoxin + Octane → H2O + 2 Oxidized rubredoxin + 1-Octanol in the cytosol. Octane,reduced-rubredoxin:oxygen 1-oxidoreductase (EC 1.14.15.3), no gene assigned.
- ATP [cytosol] + CoA [cytosol] + H+ [extracellular space] + Decanoate [extracellular space] → PPi [cytosol] + 2 H+ [cytosol] + AMP [cytosol] + Decanoyl-CoA [cytosol]. fatty-acid-CoA ligase (decanoate transport via vectoral Co-A coupling) (EC 6.2.1.3), encoded by NZ_CP042582_1_3287269_3285674.
- ATP [cytosol] + CoA [cytosol] + H+ [extracellular space] + ddca [extracellular space] → PPi [cytosol] + 2 H+ [cytosol] + AMP [cytosol] + Lauroyl-CoA [cytosol]. fatty-acid-CoA ligase (dodecanoate transport via vectoral Co-A coupling) (EC 6.2.1.3), encoded by NZ_CP042582_1_3287269_3285674.
- ATP [cytosol] + CoA [cytosol] + H+ [extracellular space] + Myristic acid [extracellular space] → PPi [cytosol] + 2 H+ [cytosol] + AMP [cytosol] + Myristoyl-CoA [cytosol]. fatty-acid-CoA ligase (tetradecanoate transport via vectoral Co-A coupling) (EC 6.2.1.3), encoded by NZ_CP042582_1_3287269_3285674.
- ATP [cytosol] + CoA [cytosol] + H+ [extracellular space] + tetradecenoate [extracellular space] → PPi [cytosol] + H+ [cytosol] + AMP [cytosol] + Tetradecenoyl-CoA [cytosol]. fatty-acid-CoA ligase (tetradecenoate transport via vectoral Co-A coupling) (EC 6.2.1.3), encoded by NZ_CP042582_1_3287269_3285674.
- ATP [cytosol] + CoA [cytosol] + H+ [extracellular space] + Palmitate [extracellular space] → PPi [cytosol] + 2 H+ [cytosol] + AMP [cytosol] + Palmitoyl-CoA [cytosol]. fatty-acid-CoA ligase (hexadecanoate transport via vectoral Co-A coupling) (EC 6.2.1.3), encoded by NZ_CP042582_1_3287269_3285674.
- ATP [cytosol] + CoA [cytosol] + H+ [extracellular space] + hexadecenoate [extracellular space] → PPi [cytosol] + H+ [cytosol] + AMP [cytosol] + Hexadecenoyl-CoA [cytosol]. fatty-acid-CoA ligase (hexadecenoate transport via vectoral Co-A coupling) (EC 6.2.1.3), encoded by NZ_CP042582_1_3287269_3285674.
- ATP [cytosol] + CoA [cytosol] + H+ [extracellular space] + ocdca [extracellular space] → PPi [cytosol] + 2 H+ [cytosol] + AMP [cytosol] + strcoa [cytosol]. fatty-acid-CoA ligase (octadecanoate transport via vectoral Co-A coupling) (EC 6.2.1.3), encoded by NZ_CP042582_1_3287269_3285674.
- ATP [cytosol] + CoA [cytosol] + H+ [extracellular space] + octadecenoate [extracellular space] → PPi [cytosol] + H+ [cytosol] + AMP [cytosol] + Octadecenoyl-CoA [cytosol]. fatty-acid-CoA ligase (octadecenoate transport via vectoral Co-A coupling) (EC 6.2.1.3), encoded by NZ_CP042582_1_3287269_3285674.
- ATP [cytosol] + CoA [cytosol] + H+ [extracellular space] + Hexanoate [extracellular space] → PPi [cytosol] + 2 H+ [cytosol] + AMP [cytosol] + Hexanoyl-CoA [cytosol]. fatty-acid-CoA ligase (hexanoate transport via vectoral Co-A coupling) (EC 6.2.1.3), encoded by NZ_CP042582_1_3287269_3285674.
- ATP [cytosol] + CoA [cytosol] + H+ [extracellular space] + octanoate [extracellular space] → PPi [cytosol] + 2 H+ [cytosol] + AMP [cytosol] + Octanoyl-CoA [cytosol]. fatty-acid-CoA ligase (octanoate transport via vectoral Co-A coupling) (EC 6.2.1.3), encoded by NZ_CP042582_1_3287269_3285674.
- ATP + CoA + octadecynoate → PPi + AMP + Octadecynoyl-CoA in the cytosol. fatty-acid--CoA ligase (octadecynoate) (EC 6.2.1.3), encoded by NZ_CP042582_1_3287269_3285674.
- ATP + CoA + ocdca → PPi + H+ + AMP + strcoa in the cytosol. acyl-coenzyme A ligase (EC 6.2.1.3), encoded by NZ_CP042582_1_3287269_3285674.
- ATP + CoA + ddca → PPi + H+ + AMP + Lauroyl-CoA in the cytosol. acyl-coenzyme A ligase (EC 6.2.1.3), encoded by NZ_CP042582_1_3287269_3285674.
- ATP + CoA + Decanoate → PPi + H+ + AMP + Decanoyl-CoA in the cytosol. fatty-acid--CoA ligase (decanoate), peroxisomal (EC 6.2.1.3), encoded by NZ_CP042582_1_3287269_3285674.
- H2O + NAD + octanal ⇌ 2 H+ + NADH + octanoate in the cytosol. 1-octanal dehydrogenase (NAD+) (EC 1.2.1.3, 1.1.1.70), encoded by NZ_CP042582_1_1089426_1090826 or NZ_CP042582_1_1453657_1452206 or NZ_CP042582_1_1991488_1992942 or NZ_CP042582_1_2425901_2427379 or NZ_CP042582_1_2951513_2950020 or NZ_CP042582_1_2965602_2967047 or NZ_CP042582_1_3060313_3058838 or NZ_CP042582_1_3361467_3360052 or NZ_CP042582_1_4032050_4030602 or NZ_CP042582_1_4076537_4075089 or NZ_CP042582_1_5062143_5063585 or NZ_CP042582_1_5118402_5119871 or NZ_CP042582_1_5355824_5357293 or NZ_CP042582_1_714560_713142 or NZ_CP042582_1_716219_714801 or NZ_CP042582_1_722218_720725 or NZ_CP042582_1_957143_958567.
- ATP + CoA + octanoate → PPi + H+ + AMP + Octanoyl-CoA in the cytosol. octanoyl-CoA ligase (EC 6.2.1.3), encoded by NZ_CP042582_1_3287269_3285674.
- H2O + NAD + 1-Octanal ⇌ 2 H+ + NADH + octanoate in the cytosol. fatty aldehyde dehydrogenase (EC 1.2.1.3, 1.1.1.70), encoded by NZ_CP042582_1_1089426_1090826 or NZ_CP042582_1_1453657_1452206 or NZ_CP042582_1_1991488_1992942 or NZ_CP042582_1_2425901_2427379 or NZ_CP042582_1_2951513_2950020 or NZ_CP042582_1_2965602_2967047 or NZ_CP042582_1_3060313_3058838 or NZ_CP042582_1_3361467_3360052 or NZ_CP042582_1_4032050_4030602 or NZ_CP042582_1_4076537_4075089 or NZ_CP042582_1_5062143_5063585 or NZ_CP042582_1_5118402_5119871 or NZ_CP042582_1_5355824_5357293 or NZ_CP042582_1_714560_713142 or NZ_CP042582_1_716219_714801 or NZ_CP042582_1_722218_720725 or NZ_CP042582_1_957143_958567.
- ATP + CoA + Fatty acid (Iso-C16:1) ⇌ PPi + H+ + AMP + Iso-C16:1 CoA in the cytosol. fatty-acid--CoA ligase (Iso-C16:1) (EC 6.2.1.3), encoded by NZ_CP042582_1_3287269_3285674.
- ATP + CoA + Fatty acid (Anteiso-C17:1) ⇌ PPi + H+ + AMP + Anteiso-C17:1 CoA in the cytosol. fatty-acid--CoA ligase (anteiso-C17:1) (EC 6.2.1.3), encoded by NZ_CP042582_1_3287269_3285674.
- ATP + CoA + Fatty acid (Iso-C17:1) ⇌ PPi + H+ + AMP + Iso-C17:1 CoA in the cytosol. fatty-acid--CoA ligase (Iso-C17:1) (EC 6.2.1.3), encoded by NZ_CP042582_1_3287269_3285674.
- ATP + CoA + fa1 → PPi + AMP + Iso-C14:0 CoA in the cytosol. fatty-acid--CoA ligase (Iso-C14:0) (EC 6.2.1.3), encoded by NZ_CP042582_1_3287269_3285674.
- ATP + CoA + fa4 → PPi + AMP + Anteiso-C15:0 CoA in the cytosol. fatty-acid--CoA ligase (anteiso-C15:0) (EC 6.2.1.3), encoded by NZ_CP042582_1_3287269_3285674.
- ATP + CoA + fa3 → PPi + AMP + Iso-C15:0 CoA in the cytosol. fatty-acid--CoA ligase (Iso-C15:0) (EC 6.2.1.3), encoded by NZ_CP042582_1_3287269_3285674.
- ATP + CoA + fa6 → PPi + AMP + Iso-C16:0 CoA in the cytosol. fatty-acid--CoA ligase (Iso-C16:0) (EC 6.2.1.3), encoded by NZ_CP042582_1_3287269_3285674.
- ATP + CoA + fa11 → PPi + AMP + Iso-C17:0 CoA in the cytosol. fatty-acid--CoA ligase (Iso-C17:0) (EC 6.2.1.3), encoded by NZ_CP042582_1_3287269_3285674.
- ATP + CoA + Oleate → PPi + H+ + AMP + cis-octadec-9-enoyl-coa in the cytosol. acyl coa transferase (c18:1(c9)) (EC 6.2.1.3), encoded by NZ_CP042582_1_3287269_3285674.
- H2O + NAD + 3-Butyn-1-al ⇌ 2 H+ + NADH + 3-Butynoate in the cytosol. 3-Butyn-1-al:NAD+ oxidoreductase (EC 1.2.1.3, 1.1.1.70), encoded by NZ_CP042582_1_1089426_1090826 or NZ_CP042582_1_1453657_1452206 or NZ_CP042582_1_1991488_1992942 or NZ_CP042582_1_2425901_2427379 or NZ_CP042582_1_2951513_2950020 or NZ_CP042582_1_2965602_2967047 or NZ_CP042582_1_3060313_3058838 or NZ_CP042582_1_3361467_3360052 or NZ_CP042582_1_4032050_4030602 or NZ_CP042582_1_4076537_4075089 or NZ_CP042582_1_5062143_5063585 or NZ_CP042582_1_5118402_5119871 or NZ_CP042582_1_5355824_5357293 or NZ_CP042582_1_714560_713142 or NZ_CP042582_1_716219_714801 or NZ_CP042582_1_722218_720725 or NZ_CP042582_1_957143_958567.